Organism: Bradyrhizobium diazoefficiens USDA 110. Proteins placed by automatic annotation (unreviewed entries).

Member: UDP-glucose 4-epimerase (EC 5.1.3.2). Genes: exoB (H7C6T1), galE (Q89GN3)
  UDP-alpha-D-glucose = UDP-alpha-D-galactose [RHEA:22168]

Pathway: galactose metabolism (carbohydrate metabolism) in Bradyrhizobium diazoefficiens USDA 110.
